Organism: Halopseudomonas pachastrellae. Proteins placed by automatic annotation (unreviewed entries).

Sub-pathway: D-glyceraldehyde 3-phosphate and glycerone phosphate from D-glucose
Step 2 of 4: glucose-6-phosphate isomerase (EC 5.3.1.9). Genes: pgi (BXT89_09980, A0A1S8DGG0)
  alpha-D-glucose 6-phosphate = beta-D-fructose 6-phosphate [RHEA:11816]
Step 4 of 4: fructose-bisphosphate aldolase (EC 4.1.2.13). Genes: BXT89_06030 (A0A1S8DGW1)
  beta-D-fructose 1,6-bisphosphate = D-glyceraldehyde 3-phosphate + dihydroxyacetone phosphate [RHEA:14729]

Sub-pathway: D-glyceraldehyde 3-phosphate from glycerone phosphate
Step 1 of 1: triose-phosphate isomerase (EC 5.3.1.1). Genes: tpiA (BXT89_09015, A0A1S8DII3)
  D-glyceraldehyde 3-phosphate = dihydroxyacetone phosphate [RHEA:18585]

Sub-pathway: pyruvate from D-glyceraldehyde 3-phosphate
Step 2 of 5: phosphoglycerate kinase (EC 2.7.2.3). Genes: pgk (BXT89_06035, A0A1S8DIJ3)
  (2R)-3-phosphoglycerate + ATP = (2R)-3-phospho-glyceroyl phosphate + ADP [RHEA:14801]
Step 3 of 5: phosphoglycerate mutase (2,3-diphosphoglycerate-dependent) (EC 5.4.2.11); phosphoglycerate mutase (2,3-diphosphoglycerate-independent) (EC 5.4.2.12). Genes: gpmI (BXT89_13585, A0A1S8DD04)
  (2R)-2-phosphoglycerate = (2R)-3-phosphoglycerate [RHEA:15901]
Step 4 of 5: phosphopyruvate hydratase (EC 4.2.1.11). Genes: eno (BXT89_02935, A0A1S8DJ63)
  (2R)-2-phosphoglycerate = phosphoenolpyruvate + H2O [RHEA:10164]
Step 5 of 5: pyruvate kinase (EC 2.7.1.40). Genes: BXT89_09135 (A0A1S8DGU3)
  pyruvate + ATP = phosphoenolpyruvate + ADP + H(+) [RHEA:18157]

Pathway: glycolysis (carbohydrate degradation) in Halopseudomonas pachastrellae.
